A KEGG organism pathway
Organism: Acetobacterium carbinolicum (Prokaryotes > Bacteria > Clostridia > Acetobacterium)
Genes are placed on KEGG's reference pathway by orthology. The organism may not use every step.
Only part of this genome's gene assignments is listed here.

## Reactions
* Acetyl-CoA <=> Acetyl phosphate. Acetyl-CoA + Orthophosphate <=> CoA + Acetyl phosphate (R00230, EC 2.3.1.8). Catalysed by putative phosphotransacetylase: pduL (ACIZ62_04805), pduL (ACIZ62_13070).

The pathway described above: Carbon fixation pathways in prokaryotes - Acetobacterium carbinolicum
KEGG pathway acag00720
Class: Metabolism > Energy metabolism
